UDP-N-acetyl-alpha-D-glucosamine biosynthesis in Microlunatus elymi

Class: Nucleotide-sugar biosynthesis. Proteins placed by automatic annotation (unreviewed entries).

Sub-pathway: UDP-N-acetyl-alpha-D-glucosamine from N-acetyl-alpha-D-glucosamine 1-phosphate
Step 1 of 1: UDP-N-acetylglucosamine diphosphorylase (EC 2.7.7.23); glucosamine-1-phosphate N-acetyltransferase (EC 2.3.1.157). Genes: glmU (FOE78_20420, A0A516Q6C2)
  N-acetyl-alpha-D-glucosamine 1-phosphate + UTP + H(+) = UDP-N-acetyl-alpha-D-glucosamine + diphosphate [RHEA:13509]
  alpha-D-glucosamine 1-phosphate + acetyl-CoA = N-acetyl-alpha-D-glucosamine 1-phosphate + CoA + H(+) [RHEA:13725]
